ATP-dependent chromatin remodeling - Zonotrichia leucophrys gambelii (white-crowned sparrow)
KEGG pathway zle03082
Organism: Zonotrichia leucophrys gambelii (white-crowned sparrow) (Eukaryotes > Animals > Birds > Passeriformes)
Projected from a reference pathway through KEGG orthologs, so not all of it need apply to this organism.
Only part of this genome's gene assignments is listed here.
Class: Genetic Information Processing > Chromosome

Genes:
- POLE3 (135455083): DNA polymerase epsilon subunit 3 [K02326; EC 2.7.7.7]
- RUVBL1 (135453319): ruvB-like 1 [K04499; EC 5.6.2.4]
- UCHL5 (135450894): ubiquitin carboxyl-terminal hydrolase L5 [K05610; EC 3.4.19.12]
- 135452482: actin, cytoplasmic type 5 [K05692]
- ACTB (135454020): actin, cytoplasmic 1 [K05692]
- ACTG1 (135455341): actin, cytoplasmic 2 [K05692]
- HDAC2 (135445454): histone deacetylase 2 [K06067; EC 3.5.1.98]
- HDAC1 (135457110): histone deacetylase 1 [K06067; EC 3.5.1.98]
- TRRAP (135453966): transformation\/transcription domain-associated protein [K08874]
- YY1 (135448037): transcriptional repressor protein YY1 [K09201]
- RBBP4 (135457146): histone-binding protein RBBP4 isoform X1 [K10752]
- 135442410: histone H2A-IV [K11251]
- 135442412: histone H2A.J [K11251]
- 135442413: histone H2A [K11251]
- 135442414: histone H2A-IV [K11251]
- 135442415: histone H2A-IV-like [K11251]
- 135442416: histone H2A-IV-like [K11251]
- 135442417: histone H2A type 2-C [K11251]
- 135442419: histone H2A type 2-C [K11251]
- 135442420: histone H2A-IV-like [K11251]
- 135442421: histone H2A-IV [K11251]
- 135446628: histone H2A-beta, sperm-like [K11251]
- 135447341: histone H2A.Z isoform X1 [K11251]
- 135449594: core histone macro-H2A.2 [K11251]
- 135453348: histone H2A type 2-B [K11251]
- 135453893: core histone macro-H2A.1 isoform X1 [K11251]
- 135456983: histone H2A.V [K11251]
- 135457548: histone H2A [K11251]
- KAT5 (135460229): histone acetyltransferase KAT5 [K11304; EC 2.3.1.48]
- ING3 (135442654): inhibitor of growth protein 3 isoform X1 [K11319]
- EP400 (135454683): E1A-binding protein p400 isoform X1 [K11320; EC 5.6.2.-]
- BRD8 (135453508): bromodomain-containing protein 8 isoform X1 [K11321]
- EPC1 (135443616): enhancer of polycomb homolog 1 isoform X1 [K11322]
- EPC2 (135450486): LOW QUALITY PROTEIN: enhancer of polycomb homolog 2 [K11322]
- DMAP1 (135451100): DNA methyltransferase 1-associated protein 1 [K11324]
- RUVBL2 (135441753): ruvB-like 2 [K11338; EC 5.6.2.3]
- MORF4L1 (135452201): mortality factor 4-like protein 1 [K11339]
- ACTL6A (135451523): actin-like protein 6A isoform X1 [K11340]
- YEATS4 (135456975): YEATS domain-containing protein 4 isoform X1 [K11341]
- MRGBP (135456422): MRG\/MORF4L-binding protein [K11343]
- MEAF6 (135457188): chromatin modification-related protein MEAF6 isoform X1 [K11344]
- MBD3 (135458882): methyl-CpG-binding domain protein 3 isoform X1 [K11591]
- CHD3 (135460548): LOW QUALITY PROTEIN: chromodomain-helicase-DNA-binding protein 3 [K11642; EC 5.6.2.-]
- CHD4 (135452839): chromodomain-helicase-DNA-binding protein 4 isoform X1 [K11643; EC 5.6.2.-]
- SMARCA4 (135460982): transcription activator BRG1 [K11647; EC 5.6.2.-]
- SMARCB1 (135454823): SWI\/SNF-related matrix-associated actin-dependent regulator of chromatin subfamily B member 1 [K11648]
- SMARCC1 (135443486): SWI\/SNF complex subunit SMARCC1 isoform X1 [K11649]
- SMARCC2 (135459037): SWI\/SNF complex subunit SMARCC2 isoform X1 [K11649]
- SMARCD3 (135443467): SWI\/SNF-related matrix-associated actin-dependent regulator of chromatin subfamily D member 3 isoform X1 [K11650]
- SMARCD2 (135458428): SWI\/SNF-related matrix-associated actin-dependent regulator of chromatin subfamily D member 2 isoform X1 [K11650]
- SMARCD1 (135459217): SWI\/SNF-related matrix-associated actin-dependent regulator of chromatin subfamily D member 1 [K11650]
- SMARCE1 (135458444): SWI\/SNF-related matrix-associated actin-dependent regulator of chromatin subfamily E member 1 isoform X1 [K11651]
- ACTL6B (135460785): actin-like protein 6B isoform X1 [K11652]
- ARID1A (135457067): AT-rich interactive domain-containing protein 1A isoform X1 [K11653]
- SMARCA5 (135446855): SWI\/SNF-related matrix-associated actin-dependent regulator of chromatin subfamily A member 5 isoform X1 [K11654; EC 5.6.2.-]
- BAZ1A (135448571): bromodomain adjacent to zinc finger domain protein 1A isoform X1 [K11655]
- CHRAC1 (135443418): chromatin accessibility complex protein 1 [K11656]
- RSF1 (135451289): remodeling and spacing factor 1 [K11657]
- BAZ1B (135455767): tyrosine-protein kinase BAZ1B [K11658]
- RBBP7 (135445476): histone-binding protein RBBP7 [K11659]
- MTA3 (135445870): metastasis-associated protein MTA3 isoform X1 [K11660]
- MTA1 (135450776): metastasis-associated protein MTA1 isoform X1 [K11660]
- MTA2 (135460311): metastasis-associated protein MTA2 isoform X1 [K11660]
- ACTR6 (135457210): actin-related protein 6 [K11662]
- ZNHIT1 (135460872): zinc finger HIT domain-containing protein 1 [K11663]
- VPS72 (135457881): vacuolar protein sorting-associated protein 72 homolog [K11664]
- INO80 (135448377): chromatin-remodeling ATPase INO80 [K11665; EC 5.6.2.-]
- INO80B (135447191): INO80 complex subunit B isoform X1 [K11666]
- INO80C (135443228): INO80 complex subunit C [K11667]
- INO80D (135450120): INO80 complex subunit D [K11668]
- INO80E (135460763): INO80 complex subunit E isoform X1 [K11669]
- TFPT (135442128): TCF3 fusion partner [K11670]
- NFRKB (135457400): nuclear factor related to kappa-B-binding protein isoform X1 [K11671]
- ACTR5 (135456162): actin-related protein 5 [K11672]
- ACTR8 (135453237): actin-related protein 8 [K11673]
- MCRS1 (135459243): microspherule protein 1 [K11674]
- BRD7 (135452834): bromodomain-containing protein 7 [K11723]
- SMARCA1 (135447995): probable global transcription activator SNF2L1 [K11727; EC 5.6.2.-]
- BPTF (135455212): nucleosome-remodeling factor subunit BPTF isoform X1 [K11728]
- PBRM1 (135453367): protein polybromo-1 isoform X1 [K11757]
- ARID2 (135442238): AT-rich interactive domain-containing protein 2 [K11765]
- DPF2 (135460341): zinc finger protein ubi-d4 isoform X1 [K13196]
- BAZ2A (135459148): bromodomain adjacent to zinc finger domain protein 2A isoform X1 [K15224]
- SS18 (135444400): protein SSXT isoform X1 [K15623]
- SS18L1 (135456381): calcium-responsive transactivator [K15623]
- BRD9 (135444031): bromodomain-containing protein 9 isoform X1 [K22184]
- PHF10 (135445705): PHD finger protein 10 isoform X1 [K22197]
- DPF3 (135448141): zinc finger protein DPF3 isoform X1 [K22198]
- 135457643: transcriptional repressor p66-beta-like [K23194]
- GATAD2B (135457797): transcriptional repressor p66-beta [K23194]
- GATAD2A (135458915): transcriptional repressor p66-alpha [K23194]
- PHF6 (135447601): PHD finger protein 6 isoform X1 [K23310]
- BACC1 (135460686): chromatin complexes subunit BAP18 isoform X1 [K23406]
- BCL7A (135454612): B-cell CLL\/lymphoma 7 protein family member A [K25605]
- BCL7B (135455872): B-cell CLL\/lymphoma 7 protein family member B isoform X1 [K25605]
- 135441497: LOW QUALITY PROTEIN: BRD4-interacting chromatin-remodeling complex-associated protein-like [K25612]
- BICRAL (135445879): BRD4-interacting chromatin-remodeling complex-associated protein-like [K25613]
- 135459587: chromatin remodeling regulator CECR2 isoform X1 [K25830]
- BAZ2B (135450051): bromodomain adjacent to zinc finger domain protein 2B isoform X1 [K26167]
- CDK2AP1 (135454700): cyclin-dependent kinase 2-associated protein 1 isoform X1 [K26454]
- CDK2AP2 (135448383): cyclin-dependent kinase 2-associated protein 2 [K26455]
